Pathway: Nucleotide excision repair - Cellulophaga lytica HI1
KEGG pathway clh03420
Organism: Cellulophaga lytica HI1 (Prokaryotes > Bacteria > Bacteroidota > Cellulophaga)
Projected from a reference pathway through KEGG orthologs, so not all of it need apply to this organism.
Class: Genetic Information Processing > Replication and repair

Genes:
IX49_08560: transcription-repair coupling factor [K03723; EC 5.6.2.4]
IX49_14005: excinuclease ABC subunit A [K03701]
IX49_13750: excinuclease ABC subunit A [K03701]
IX49_00160: excinuclease ABC subunit B [K03702]
IX49_05240: excinuclease ABC subunit C [K03703]
IX49_13950: ATP-dependent DNA helicase [K03657; EC 5.6.2.4]
IX49_11885: hypothetical protein [K03657; EC 5.6.2.4]
IX49_09110: DNA polymerase I [K02335; EC 2.7.7.7]
IX49_16670: DNA ligase [K01972; EC 6.5.1.2]
